One subsystem of 16bestgem Fucus serratus MALE, a genome-scale metabolic model of Fucus serratus: 3 reactions and 9 genes.

- uroporphyrinogen-III + 4 H+ → coproporphyrinogen III + 4 CO2 in the cytosol. Uroporphyrinogen-III carboxy-lyase, encoded by (F_serratus_M_contig1409_2949_1) or (F_serratus_M_contig702_18221_1) or (F_serratus_M_contig137_2698_1) or (F_serratus_M_contig2029_6150_1).
- coproporphyrinogen III + 3 dioxygen → coproporphyrin III + 3 hydrogen peroxide in the cytosol. RXN-17517, encoded by (F_serratus_M_contig1415_3004_1) or (F_serratus_M_contig938_20749_1).
- coproporphyrin III + Fe2+ → Fe-coproporphyrin III + 2 H+ in the cytosol. RXN-17518, encoded by (F_serratus_M_contig720_18441_1) or (F_serratus_M_contig15_3422_1) or (F_serratus_M_contig698_18088_1).

Subsystem: heme b biosynthesis IV (Gram-positive bacteria)